# C5-Branched dibasic acid metabolism - Granulibacter bethesdensis NIH3.1
KEGG pathway gbc00660
Organism: Granulibacter bethesdensis NIH3.1 (Prokaryotes > Bacteria > Alphaproteobacteria > Granulibacter)
Projected from a reference pathway through KEGG orthologs, so not all of it need apply to this organism.
Class: Metabolism > Carbohydrate metabolism

Isoleucine biosynthesis, pyruvate => 2-oxobutanoate (module M00535, partly present):
(1) Pyruvate => (R)-2-Methylmalate. Reaction R07399. No gene is listed for this step.
(2) (R)-2-Methylmalate <=> 2-Methylmaleate. (R)-2-Methylmalate <=> 2-Methylmaleate + H2O (R03896, EC 4.2.1.35). Catalysed by 3-isopropylmalate/(R)-2-methylmalate dehydratase large subunit: GbCGDNIH3_1680; 3-isopropylmalate/(R)-2-methylmalate dehydratase small subunit: GbCGDNIH3_1679.
(3) 2-Methylmaleate <=> D-erythro-3-Methylmalate. 2-Methylmaleate + H2O <=> D-erythro-3-Methylmalate (R03898, EC 4.2.1.35). Catalysed by 3-isopropylmalate/(R)-2-methylmalate dehydratase large subunit: GbCGDNIH3_1680; 3-isopropylmalate/(R)-2-methylmalate dehydratase small subunit: GbCGDNIH3_1679.
(4) D-erythro-3-Methylmalate <=> 2-Oxobutanoate. 2-Oxobutanoate + CO2 + NADH + H+ <=> D-erythro-3-Methylmalate + NAD+ (R00994, EC 1.1.1.85). Catalysed by 3-isopropylmalate dehydrogenase: GbCGDNIH3_1678.

Further reactions:
Pyruvate => (S)-2-Acetolactate. (S)-2-Acetolactate + CO2 <=> 2 Pyruvate (R00226, EC 2.2.1.6). Catalysed by acetolactate synthase I/II/III large subunit: GbCGDNIH3_1481; acetolactate synthase I/III small subunit: GbCGDNIH3_1480.
Propanoyl-CoA + Glyoxylate <=> L-erythro-3-Methylmalyl-CoA (R00934, EC 4.1.3.24). Catalysed by malyl-CoA/(S)-citramalyl-CoA lyase: GbCGDNIH3_0055.
Itaconate <=> Itaconyl-CoA. ATP + Itaconate + CoA <=> ADP + Orthophosphate + Itaconyl-CoA (R02404, EC 6.2.1.5). Catalysed by succinyl-CoA synthetase alpha subunit: GbCGDNIH3_2069; succinyl-CoA synthetase beta subunit: GbCGDNIH3_2070.
(3S)-Citramalyl-CoA <=> Pyruvate. (3S)-Citramalyl-CoA <=> Acetyl-CoA + Pyruvate (R00237, EC 4.1.3.25). Catalysed by malyl-CoA/(S)-citramalyl-CoA lyase: GbCGDNIH3_0055.
